Allantoin degradation

Organism: Malus domestica
Source: Plant Reactome R-MDO-1119502; GO: allantoin catabolic process (GO:0000256)

Inferred computationally, by protein orthology, from the curated rice pathway; names of forms and residue numbers follow that pathway's proteins.

Parent pathway: Amine and polyamine biosynthesis

Steps, following the curated links (steps without a link are placed after those that make their inputs):

1. Conversion of allantoin to allantoate
Reaction: H2O + allantoin [endoplasmic reticulum lumen] -> allantoate [endoplasmic reticulum lumen]
Catalyst: LOC103434779 [endoplasmic reticulum lumen], allantoinase activity (EC 3.5.2.5)
Where:
  allantoate = allantoic acid
Followed by: step 2

2. Conversion of allantoate to ureidoglycine
Reaction: H2O + allantoate [endoplasmic reticulum lumen] -> S-ureidoglycine [endoplasmic reticulum lumen] + CO2 [endoplasmic reticulum lumen] + NH4+ [endoplasmic reticulum lumen]
Catalyst: LOC103446000 [endoplasmic reticulum lumen], allantoate deiminase activity (EC 3.5.3.9)
Where:
  S-ureidoglycine = (S)-2-ureidoglycine zwitterion
Followed by: step 3

3. Conversion of ureidoglycine to ureidoglycolate
Reaction: S-ureidoglycine [endoplasmic reticulum lumen] + H2O -> S-(-)-Ureidoglycolate [endoplasmic reticulum lumen] + NH4+ [endoplasmic reticulum lumen]
Catalyst: Homologues of Ureidoglycine amidohydrolase [endoplasmic reticulum lumen], ureidoglycine aminohydrolase activity (EC 3.5.3.26)
Where:
  S-(-)-Ureidoglycolate = (-)-ureidoglycolic acid
  Homologues of Ureidoglycine amidohydrolase = any of LOC103420203, LOC103431465
Followed by: step 4

4. Conversion of ureidoglycolate to glyoxylate
Reaction: H2O + S-(-)-Ureidoglycolate [endoplasmic reticulum lumen] -> glyoxylate [endoplasmic reticulum lumen] + CO2 [endoplasmic reticulum lumen] + NH4+ [endoplasmic reticulum lumen]
Catalyst: LOC103414713 [endoplasmic reticulum lumen], ureidoglycolate hydrolase activity (EC 3.5.1.116)
Where:
  glyoxylate = glyoxylic acid
Followed by: step 5

5. Conversion of glyoxylate to 2-hydroxy-3-oxopropanoic acid
Reaction: glyoxylate -> 2-hydroxy-3-oxopropanoic acid + CO2
Takes place in: plastid stroma
Catalyst: Homologues of tartronate-semialdehyde synthase, tartronate-semialdehyde synthase activity (EC 4.1.1.47)
Where:
  Homologues of tartronate-semialdehyde synthase = any of LOC103447363, MD12G0142500, MD12G0142600, LOC103425929, MD03G0054500, MD12G0143000, LOC103425939

6. Conversion of glycerate to 3-phosphoglycerate
Reaction: D-glycerate + ATP -> ADP + 3PG
Takes place in: plastid stroma
Catalyst: LOC103440671 [chloroplast], glycerate kinase activity (EC 2.7.1.31)
Where:
  D-glycerate = D-glyceric acid
  3PG = 3-phosphonato-D-glycerate(3-)

Members (13): LOC103414713, LOC103420203, LOC103425929, LOC103425939, LOC103431465, LOC103434779, LOC103440671, LOC103446000, LOC103447363, MD03G0054500, MD12G0142500, MD12G0142600, MD12G0143000